A KEGG organism pathway
Organism: Adhaeretor mobilis (Prokaryotes > Bacteria > Planctomycetota > Adhaeretor)
Derived from the reference map by orthology, which does not show that the pathway is active here.

Reaction sequence 1:
1) Phosphoenolpyruvate + D-Erythrose 4-phosphate => 2-Dehydro-3-deoxy-D-arabino-heptonate 7-phosphate. Phosphoenolpyruvate + D-Erythrose 4-phosphate + H2O <=> 2-Dehydro-3-deoxy-D-arabino-heptonate 7-phosphate + Orthophosphate (R01826, EC 2.5.1.54). Catalysed by 3-deoxy-7-phosphoheptulonate synthase: aroH_2 (HG15A2_25970); 3-deoxy-7-phosphoheptulonate synthase: aroF_1 (HG15A2_21820), aroF_2 (HG15A2_34270).
2) 2-Dehydro-3-deoxy-D-arabino-heptonate 7-phosphate => 3-Dehydroquinate. 2-Dehydro-3-deoxy-D-arabino-heptonate 7-phosphate <=> 3-Dehydroquinate + Orthophosphate (R03083, EC 4.2.3.4). Catalysed by 3-dehydroquinate synthase: aroB (HG15A2_47900).
3) 3-Dehydroquinate <=> 3-Dehydroshikimate. 3-Dehydroquinate <=> 3-Dehydroshikimate + H2O (R03084, EC 4.2.1.10). Catalysed by 3-dehydroquinate dehydratase / shikimate dehydrogenase: aroE (HG15A2_34420).
4) 3-Dehydroshikimate <=> Shikimate. Shikimate + NADP+ <=> 3-Dehydroshikimate + NADPH + H+ (R02413, EC 1.1.1.25). Catalysed by 3-dehydroquinate dehydratase / shikimate dehydrogenase: aroE.
5) Shikimate => Shikimate 3-phosphate. ATP + Shikimate <=> ADP + Shikimate 3-phosphate (R02412, EC 2.7.1.71). Catalysed by shikimate kinase: aroK (HG15A2_34430).
6) Shikimate 3-phosphate <=> 5-O-(1-Carboxyvinyl)-3-phosphoshikimate. Phosphoenolpyruvate + Shikimate 3-phosphate <=> Orthophosphate + 5-O-(1-Carboxyvinyl)-3-phosphoshikimate (R03460, EC 2.5.1.19). Catalysed by 3-phosphoshikimate 1-carboxyvinyltransferase: aroA (HG15A2_28470).
7) 5-O-(1-Carboxyvinyl)-3-phosphoshikimate => Chorismate. 5-O-(1-Carboxyvinyl)-3-phosphoshikimate <=> Chorismate + Orthophosphate (R01714, EC 4.2.3.5). Catalysed by chorismate synthase: aroC (HG15A2_39760).

Reaction sequence 2:
1) Chorismate => Anthranilate. Chorismate + Ammonia <=> Anthranilate + Pyruvate + H2O (R00985, EC 4.1.3.27). Catalysed by anthranilate synthase component I: trpE (HG15A2_30600); anthranilate synthase component II: trpG (HG15A2_05140), pabA (HG15A2_24430). Alternatively: Chorismate + L-Glutamine <=> Anthranilate + Pyruvate + L-Glutamate (R00986, EC 4.1.3.27). Catalysed by anthranilate synthase component I: trpE; anthranilate synthase component II: trpG, pabA.
2) Anthranilate <=> N-(5-Phospho-D-ribosyl)anthranilate. N-(5-Phospho-D-ribosyl)anthranilate + Diphosphate <=> Anthranilate + 5-Phospho-alpha-D-ribose 1-diphosphate (R01073, EC 2.4.2.18). Catalysed by anthranilate phosphoribosyltransferase: trpD (HG15A2_34820).
3) N-(5-Phospho-D-ribosyl)anthranilate <=> 1-(2-Carboxyphenylamino)-1-deoxy-D-ribulose 5-phosphate (R03509, EC 5.3.1.24). Catalysed by phosphoribosylanthranilate isomerase: trpF (HG15A2_12110).
4) 1-(2-Carboxyphenylamino)-1-deoxy-D-ribulose 5-phosphate <=> Indoleglycerol phosphate. 1-(2-Carboxyphenylamino)-1-deoxy-D-ribulose 5-phosphate <=> Indoleglycerol phosphate + CO2 + H2O (R03508, EC 4.1.1.48). Catalysed by indole-3-glycerol phosphate synthase: trpC (HG15A2_17940).
5) Indoleglycerol phosphate <=> L-Tryptophan. L-Serine + Indoleglycerol phosphate <=> L-Tryptophan + D-Glyceraldehyde 3-phosphate + H2O (R02722, EC 4.2.1.20). Catalysed by tryptophan synthase alpha chain: trpA (HG15A2_36480); tryptophan synthase beta chain: trpB (HG15A2_36490).

Reaction sequence 3:
1) Chorismate <=> Prephenate (R01715, EC 5.4.99.5). Catalysed by chorismate mutase: aroH_1 (HG15A2_16690); chorismate mutase / prephenate dehydratase: pheA (HG15A2_21800).
2) Prephenate => Phenylpyruvate. Prephenate <=> Phenylpyruvate + H2O + CO2 (R01373, EC 4.2.1.51). Catalysed by chorismate mutase / prephenate dehydratase: pheA.
3) Phenylpyruvate <=> L-Phenylalanine. L-Phenylalanine + 2-Oxoglutarate <=> Phenylpyruvate + L-Glutamate (R00694, EC 2.6.1.57, 2.6.1.9). Catalysed by histidinol-phosphate aminotransferase: hisC (HG15A2_34200); aromatic-amino-acid transaminase: aspC (HG15A2_44680).

Further reactions:
- 3-(4-Hydroxyphenyl)pyruvate <=> L-Tyrosine. L-Tyrosine + 2-Oxoglutarate <=> 3-(4-Hydroxyphenyl)pyruvate + L-Glutamate (R00734, EC 2.6.1.57, 2.6.1.9). Catalysed by histidinol-phosphate aminotransferase: hisC; aromatic-amino-acid transaminase: aspC.
- Prephenate => L-Arogenate. Oxaloacetate + L-Arogenate <=> L-Aspartate + Prephenate (R01731, EC 2.6.1.57). Catalysed by aromatic-amino-acid transaminase: aspC.
- L-Arogenate => L-Phenylalanine. L-Arogenate <=> L-Phenylalanine + H2O + CO2 (R00691, EC 4.2.1.51). Catalysed by chorismate mutase / prephenate dehydratase: pheA.
- Indoleglycerol phosphate <=> Indole. Indoleglycerol phosphate <=> Indole + D-Glyceraldehyde 3-phosphate (R02340, EC 4.2.1.20). Catalysed by tryptophan synthase alpha chain: trpA; tryptophan synthase beta chain: trpB.
- Indole => L-Tryptophan. L-Serine + Indole <=> L-Tryptophan + H2O (R00674, EC 4.2.1.20). Catalysed by tryptophan synthase alpha chain: trpA; tryptophan synthase beta chain: trpB.

Compounds on the reference map, across all species:
Phosphoenolpyruvate; L-Tryptophan; L-Phenylalanine; L-Tyrosine; Anthranilate; 5-Phospho-alpha-D-ribose 1-diphosphate; Phenylpyruvate; 3,4-Dihydroxybenzoate; Chorismate; Prephenate; D-Erythrose 4-phosphate; Quinate; D-Fructose 1,6-bisphosphate; L-Aspartate 4-semialdehyde; Indole; Shikimate; 3-Hydroxybenzoate; L-Arogenate; 3-Dehydroquinate; D-Fructose 1-phosphate; 3-(4-Hydroxyphenyl)pyruvate; 5-O-(1-Carboxyvinyl)-3-phosphoshikimate; 1-(2-Carboxyphenylamino)-1-deoxy-D-ribulose 5-phosphate; 3-Dehydroshikimate; Shikimate 3-phosphate; Indoleglycerol phosphate; N-(5-Phospho-D-ribosyl)anthranilate; 2-Dehydro-3-deoxy-D-arabino-heptonate 7-phosphate; 6-Deoxy-5-ketofructose 1-phosphate; 2-Amino-3,7-dideoxy-D-threo-hept-6-ulosonic acid; L-Homophenylalanine; 2-Oxo-4-phenylbutyric acid; 2-Benzylmalic acid; 3-Benzylmalic acid; (4R,5R)-4,5-Dihydroxycyclohexa-1(6),2-diene-1-carboxylate

This pathway is Phenylalanine, tyrosine and tryptophan biosynthesis - Adhaeretor mobilis.
KEGG pathway amob00400
Class: Metabolism > Amino acid metabolism

Modules complete in this genome:
- Shikimate pathway, phosphoenolpyruvate + erythrose-4P => chorismate (M00022)
- Tryptophan biosynthesis, chorismate => tryptophan (M00023)
- Phenylalanine biosynthesis, chorismate => phenylpyruvate => phenylalanine (M00024)

Related pathways:
- Glycolysis / Gluconeogenesis; Pentose phosphate pathway; Ubiquinone and other terpenoid-quinone biosynthesis; Tyrosine metabolism; Phenylalanine metabolism; Benzoate degradation; Tryptophan metabolism; Carbon fixation by Calvin cycle; Folate biosynthesis
